Organism: Salicibibacter halophilus. Proteins placed by automatic annotation (unreviewed entries).

Sub-pathway: D-glyceraldehyde 3-phosphate and glycerone phosphate from D-tagatose 6-phosphate
Step 1 of 2: tagatose-6-phosphate kinase (EC 2.7.1.144). Genes: pfkB (EPH95_09900, A0A514LHY7)
  D-tagatofuranose 6-phosphate + ATP = D-tagatofuranose 1,6-bisphosphate + ADP + H(+) [RHEA:12420]

Pathway: D-tagatose 6-phosphate degradation (carbohydrate metabolism) in Salicibibacter halophilus.
